Pathway: Leukocyte transendothelial migration - Neogale vison (American mink)
KEGG pathway nvs04670
Organism: Neogale vison (American mink) (Eukaryotes > Animals > Mammals > Carnivora)
The steps and any description are KEGG's general ones. This genome's genes are matched to them by orthology.
Class: Organismal Systems > Immune system

## Interactions and regulation (reference wiring, genes placed by orthology)
* Key: -> activation, -| inhibition, => induced expression, =| repressed expression, --- binding, -+- dissociation, ..> indirect effect, -/- lost interaction, ... state change.
* RAPGEF4/RAPGEF3 -> the complex of RAP1A/RAP1B + RASSF5
* the complex of RAP1A/RAP1B + RASSF5 -> the complex of ITGB1 + ITGA4; the complex of 122895632 [ITGAL]/122895665 [ITGAL] + ITGB2; the complex of ITGAM + ITGB2
* the complex of 122895632 [ITGAL]/122895665 [ITGAL] + ITGB2 -> VAV3/VAV1/VAV2
* the complex of 122895632 [ITGAL]/122895665 [ITGAL] + ITGB2 ..> PTK2B
* VAV3/VAV1/VAV2 -> RHOA
* RHOA -> ROCK1/ROCK2
* ROCK1/ROCK2 -> MYL2 group (MYL2, MYL5, MYL7, MYL9, MYL10, MYL11, 122903010 [MYL12], 122903011 [MYL12])
* PTK2B ..> VAV3/VAV1/VAV2
* VAV3/VAV1/VAV2 -> RAC2; CDC42/122901810 [CDC42]; RAC1
* JAM3 --- the complex of ITGB2 + ITGAM
* F11R --- the complex of ITGB2 + 122895632 [ITGAL]/122895665 [ITGAL]
* VCAM1 --- the complex of ITGB1 + ITGA4; MSN/EZR
* VCAM1 ..> PIK3CD group (PIK3CD, PIK3CA, PIK3CB, PIK3R3, PIK3R2, PIK3R1)
* MSN/EZR ..> ACTB/ACTG1
* PIK3CD group ..> RAC1
* RAC1 -> the complex of CYBB + 122911145 [CYBA] + NCF2 + NCF1 + NCF4
* MSN/EZR --- ICAM1
* ICAM1 --- the complex of 122895632 [ITGAL]/122895665 [ITGAL] + ITGB2
* ICAM1 -> PLCG1/PLCG2
* ICAM1 ..> RHOA
* RHOA ..> PTK2; PXN; BCAR1
* ROCK1/ROCK2 -> MYL2 group (phosphorylation)
* MYL2 group -> ACTB/ACTG1
* ACTB/ACTG1 --- CTNNA1/CTNNA2/122900720 [CTNNA]
* CTNNA1/CTNNA2/122900720 [CTNNA] --- CTNNB1
* THY1 --- the complex of ITGAM + ITGB2
* THY1 -| ARHGAP35/ARHGAP5
* ARHGAP35/ARHGAP5 -| RHOA
* CXCL12 --- CXCR4
* CXCR4 --- GNAI3/GNAI1/GNAI2
* CXCR4 ..> PTK2B
* GNAI3/GNAI1/GNAI2 -> PIK3CD group
* PIK3CD group -> ITK/TXK
* ITK/TXK -> VAV3/VAV1/VAV2
* JAM2 --- the complex of ITGB1 + ITGA4
* CD99/CD99L2 --- CD99/CD99L2
* PECAM1 --- CTNNB1
* PECAM1 -+- PECAM1
* PRKCA/PRKCB/PRKCG ..> PTK2; PXN; BCAR1
* RAP1A/RAP1B -| RHOA; SIPA1
* RAP1A/RAP1B --- AFDN
* CLDN23 group (CLDN23, CLDN6, CLDN15, CLDN9, CLDN4, CLDN3, CLDN2, CLDN34, CLDN19, CLDN5, CLDN20, CLDN12, CLDN7, CLDN10, CLDN1, CLDN18, CLDN14, CLDN8, CLDN17, CLDN11, CLDN16, CLDN25, OCLN, ESAM, 122889145 [CLDN], 122889146 [CLDN], 122901196 [CLDN]) --- CLDN23 group
* CDH5 --- CTNND1; CTNNB1
* CDH5 -+- CDH5

## Genes
* PIK3CD (122899425): phosphatidylinositol 4,5-bisphosphate 3-kinase catalytic subunit delta isoform isoform X1 [K00922; EC 2.7.1.153]
* PIK3CA (122908712): phosphatidylinositol 4,5-bisphosphate 3-kinase catalytic subunit alpha isoform [K00922; EC 2.7.1.153]
* PIK3CB (122908899): phosphatidylinositol 4,5-bisphosphate 3-kinase catalytic subunit beta isoform [K00922; EC 2.7.1.153]
* PLCG1 (122916074): 1-phosphatidylinositol 4,5-bisphosphate phosphodiesterase gamma-1 isoform X1 [K01116; EC 3.1.4.11]
* MMP2 (122911443): 72 kDa type IV collagenase [K01398; EC 3.4.24.24]
* MMP9 (122916017): matrix metalloproteinase-9 [K01403; EC 3.4.24.35]
* CTNNB1 (122908975): catenin beta-1 [K02105]
* PIK3R3 (122899916): phosphatidylinositol 3-kinase regulatory subunit gamma [K02649]
* PIK3R2 (122909588): phosphatidylinositol 3-kinase regulatory subunit beta [K02649]
* PIK3R1 (122918946): phosphatidylinositol 3-kinase regulatory subunit alpha isoform X1 [K02649]
* PRKCA (122906063): protein kinase C alpha type [K02677; EC 2.7.11.13]
* CXCR4 (122902697): C-X-C chemokine receptor type 4 [K04189]
* RAPGEF4 (122902598): rap guanine nucleotide exchange factor 4 isoform X1 [K04351]
* RAP1A (122900324): ras-related protein Rap-1A [K04353]
* RAC1 (122895963): ras-related C3 botulinum toxin substrate 1 isoform X1 [K04392]
* CDC42 (122899548): cell division control protein 42 homolog isoform X1 [K04393]
* 122901810: cell division control protein 42 homolog [K04393]
* MAPK12 (122891909): mitogen-activated protein kinase 12 isoform X1 [K04441; EC 2.7.11.24]
* MAPK11 (122891975): mitogen-activated protein kinase 11 [K04441; EC 2.7.11.24]
* MAPK13 (122910068): mitogen-activated protein kinase 13 isoform X1 [K04441; EC 2.7.11.24]
* MAPK14 (122910086): mitogen-activated protein kinase 14 isoform X1 [K04441; EC 2.7.11.24]
* RHOA (122909429): transforming protein RhoA [K04513]
* ROCK1 (122902995): rho-associated protein kinase 1 isoform X1 [K04514; EC 2.7.11.39]
* GNAI3 (122900295): guanine nucleotide-binding protein G(i) subunit alpha-3 [K04630]
* GNAI1 (122904758): guanine nucleotide-binding protein G(i) subunit alpha-1 isoform X1 [K04630]
* GNAI2 (122909406): guanine nucleotide-binding protein G(i) subunit alpha-2 [K04630]
* CTNND1 (122912947): catenin delta-1 isoform X1 [K05690]
* CTNNA1 (122891123): catenin alpha-1 [K05691]
* 122900720: catenin alpha [K05691]
* CTNNA2 (122915037): catenin alpha-2 isoform X1 [K05691]
* ACTB (122895995): actin, cytoplasmic 1 [K05692]
* ACTG1 (122905894): actin, cytoplasmic 2 [K05692]
* ACTN1 (122893645): alpha-actinin-1 isoform X1 [K05699]
* ACTN4 (122911641): alpha-actinin-4 isoform X1 [K05699]
* VCL (122900811): vinculin isoform X1 [K05700]
* AFDN (122902557): afadin isoform X1 [K05702]
* 122895632: integrin alpha-L-like isoform X1 [K05718]
* 122895665: integrin alpha-L-like isoform X1 [K05718]
* ITGB1 (122892401): integrin beta-1 [K05719]
* PTK2 (122904271): focal adhesion kinase 1 isoform X1 [K05725; EC 2.7.10.2]
* BCAR1 (122911232): breast cancer anti-estrogen resistance protein 1 isoform X1 [K05726]
* VAV3 (122900262): guanine nucleotide exchange factor VAV3 [K05730]
* VAV1 (122909813): proto-oncogene vav [K05730]
* VAV2 (122917100): guanine nucleotide exchange factor VAV2 isoform X1 [K05730]
* ARHGAP35 (122911908): rho GTPase-activating protein 35 [K05732]
* PXN (122903363): paxillin isoform X1 [K05760]
* MSN (122897680): moesin [K05763]
* PLCG2 (122911198): 1-phosphatidylinositol 4,5-bisphosphate phosphodiesterase gamma-2 isoform X1 [K05859; EC 3.1.4.11]
* PTK2B (122889648): protein-tyrosine kinase 2-beta isoform X1 [K05871; EC 2.7.10.2]
* CLDN23 (122889126): claudin-23 [K06087]
* 122889145: putative claudin-24 [K06087]
* 122889146: claudin-22-like [K06087]
* CLDN6 (122895283): claudin-6 [K06087]
* CLDN15 (122895325): claudin-15 isoform X1 [K06087]
* CLDN9 (122895521): claudin-9 [K06087]
* CLDN4 (122895571): claudin-4 [K06087]
* CLDN3 (122895583): claudin-3 [K06087]
* CLDN2 (122896405): claudin-2 [K06087]
* CLDN34 (122896718): claudin-34 [K06087]
* CLDN19 (122898676): claudin-19 [K06087]
* 122901196: LOW QUALITY PROTEIN: claudin-10-like [K06087]
* CLDN5 (122901998): claudin-5 [K06087]
* CLDN20 (122903082): claudin-20 [K06087]
* CLDN12 (122904797): claudin-12 [K06087]
* CLDN7 (122906691): claudin-7 [K06087]
* CLDN10 (122907190): claudin-10 isoform X1 [K06087]
* CLDN1 (122908805): claudin-1 [K06087]
* CLDN18 (122908913): claudin-18 isoform X1 [K06087]
* CLDN14 (122910298): claudin-14 [K06087]
* CLDN8 (122910335): claudin-8 [K06087]
* CLDN17 (122910336): claudin-17 [K06087]
* CLDN11 (122910481): claudin-11 [K06087]
* CLDN16 (122910516): LOW QUALITY PROTEIN: claudin-16 [K06087]
* CLDN25 (122913973): putative claudin-25 [K06087]
* OCLN (122918780): occludin [K06088]
* F11R (122918358): junctional adhesion molecule A isoform X1 [K06089]
* VASP (122911938): vasodilator-stimulated phosphoprotein [K06274]
* ITGAM (122895701): integrin alpha-M isoform X1 [K06461]
* ITGB2 (122908229): integrin beta-2 [K06464]
* PECAM1 (122906077): platelet endothelial cell adhesion molecule isoform X1 [K06471]
* ITGA4 (122902649): integrin alpha-4 isoform X1 [K06483]
* ICAM1 (122909740): intercellular adhesion molecule 1 [K06490]
* THY1 (122912369): thy-1 membrane glycoprotein [K06514]
* CD99 (122896722): CD99 antigen [K06520]
* CD99L2 (122897699): CD99 antigen [K06520]
* VCAM1 (122900246): vascular cell adhesion protein 1 isoform X1 [K06527]
* CDH5 (122911377): cadherin-5 [K06533]
* JAM2 (122908366): junctional adhesion molecule B [K06735]
* JAM3 (122912449): junctional adhesion molecule C [K06785]
* ESAM (122912400): endothelial cell-selective adhesion molecule [K06787]
* PTPN11 (122903412): tyrosine-protein phosphatase non-receptor type 11 isoform X1 [K07293; EC 3.1.3.48]
* ITK (122902010): tyrosine-protein kinase ITK/TSK [K07363; EC 2.7.10.2]
* RAP1B (122892522): ras-related protein Rap-1b [K07836]
* RAC2 (122891553): ras-related C3 botulinum toxin substrate 2 isoform X1 [K07860]
* RHOH (122889746): Ras homolog gene family, member H [K07873]
* EZR (122902884): ezrin isoform X1 [K08007]
* 122911145: cytochrome b-245 light chain [K08009]
* NCF2 (122918609): neutrophil cytosol factor 2 [K08010]
* NCF1 (122895759): neutrophil cytosol factor 1 [K08011]
* NCF4 (122892089): neutrophil cytosol factor 4 [K08012]
* SIPA1 (122913119): signal-induced proliferation-associated gene 1 [K08013]
* RAPGEF3 (122891124): Rap guanine nucleotide exchange factor 3 [K08014]
* RASSF5 (122918862): Ras association domain-containing protein 5 [K08015]
* TXK (122919162): tyrosine-protein kinase TXK [K08016; EC 2.7.10.2]
* CXCL12 (122900892): stromal cell-derived factor 1 isoform X1 [K10031]
* MYL2 (122902064): myosin regulatory light chain 2, ventricular/cardiac muscle isoform [K10351]
* MYL5 (122890243): myosin light chain 5 [K12753]
* MYL7 (122904006): myosin regulatory light chain 2, atrial isoform [K12754]
* MYL9 (122916104): myosin regulatory light polypeptide 9 [K12755]
* MYL10 (122896056): myosin regulatory light chain 10 [K12756]
* 122903010: myosin regulatory light chain 12 [K12757]
* 122903011: myosin regulatory light chain 12 [K12757]
* MYL11 (122895267): myosin regulatory light chain 2, skeletal muscle isoform [K12758]
* ARHGAP5 (122893843): rho GTPase-activating protein 5 [K13709]
* ROCK2 (122915310): rho-associated protein kinase 2 [K17388; EC 2.7.11.39]
* PRKCB (122895627): protein kinase C beta type isoform X1 [K19662; EC 2.7.11.13]
* PRKCG (122911685): protein kinase C gamma type [K19663; EC 2.7.11.13]
* CYBB (122897321): cytochrome b-245 heavy chain isoform X1 [K21421; EC 1.-.-.-]
